Organism: Succinatimonas hippei YIT 12066. Proteins placed by automatic annotation (unreviewed entries).

Member: aldose 1-epimerase (EC 5.1.3.3). Genes: HMPREF9444_00550 (E8LIJ9)
  alpha-D-glucose = beta-D-glucose [RHEA:10264]

Pathway: hexose metabolism (carbohydrate metabolism) in Succinatimonas hippei YIT 12066.
